# RNA polymerase - Dokdonella koreensis
KEGG pathway dko03020
Organism: Dokdonella koreensis (Prokaryotes > Bacteria > other Gammaproteobacteria > Dokdonella)
The steps and any description are KEGG's general ones. This genome's genes are matched to them by orthology.
Class: Genetic Information Processing > Transcription

Genes:
- I596_2635: DNA-directed RNA polymerase beta subunit [K03043; EC 2.7.7.6]
- I596_2634: DNA-directed RNA polymerase beta' subunit [K03046; EC 2.7.7.6]
- I596_2604: DNA-directed RNA polymerase alpha subunit [K03040; EC 2.7.7.6]
- I596_2673: DNA-directed RNA polymerase omega subunit [K03060; EC 2.7.7.6]
